Organism: Aegilops tauschii
Source: MapMan bin assignment (PLAZA 5.0)

Genes assigned to this bin (3):
- AET6Gv20685800
- AET5Gv21185300
- AET7Gv20107800

MapMan bin: Protein modification > phosphorylation > CMGC protein kinase superfamily > protein kinase (RCK)
Identifier: 18.4.3.7
Parent bin: Protein modification > phosphorylation > CMGC protein kinase superfamily
